A KEGG organism pathway
Organism: Metarhizium robertsii (Eukaryotes > Fungi > Ascomycetes > Sordariomycetes)
Genes are placed on KEGG's reference pathway by orthology. The organism may not use every step.

Reaction sequence 1:
Step 1: (Glc)2 (GlcNAc)2 (Man)9 (Asn)1 => (Glc)1 (GlcNAc)2 (Man)9 (Asn)1. H2O + G00171 <=> D-Glucose + G00010 (R05980, EC 3.2.1.207). Catalysed by mannosyl-oligosaccharide alpha-1,3-glucosidase: MAA_06231.
Step 2: (Glc)1 (GlcNAc)2 (Man)9 (Asn)1 => (GlcNAc)2 (Man)9 (Asn)1. H2O + G00010 <=> D-Glucose + G00011 (R05981, EC 3.2.1.207). Catalysed by mannosyl-oligosaccharide alpha-1,3-glucosidase: MAA_06231.
Step 3: (GlcNAc)2 (Man)9 (Asn)1 => (GlcNAc)2 (Man)8 (Asn)1. H2O + G00011 <=> D-Mannose + G10694 (R06722, EC 3.2.1.209). Catalysed by endoplasmic reticulum Man9GlcNAc2 1,2-alpha-mannosidase: MAA_04109.
Step 4: (GlcNAc)2 (Man)8 (Asn)1 => (GlcNAc)2 (Man)5 (Asn)1. G10694 + 3 H2O <=> G00012 + 3 D-Mannose (R12479, EC 3.2.1.113). Catalysed by mannosyl-oligosaccharide alpha-1,2-mannosidase: MAA_02006, MAA_03432, MAA_04584, MAA_05506, MAA_05570, MAA_08798.
Step 5: (GlcNAc)2 (Man)5 (Asn)1 => (GlcNAc)2 (Man)9 (Asn)1. GDP-D-mannose + G10694 <=> GDP + G01813 (R08599, EC 2.4.1.232). Catalysed by alpha 1,6-mannosyltransferase: MAA_08458.

Further reactions:
(Glc)3 (GlcNAc)2 (Man)9 (PP-Dol)1 + Protein asparagine => Dolichyl diphosphate + (Glc)3 (GlcNAc)2 (Man)9 (Asn)1. Protein asparagine + G00008 <=> Dolichyl diphosphate + G00009 (R05976, EC 2.4.99.18). Catalysed by dolichyl-diphosphooligosaccharide---protein glycosyltransferase: MAA_04270; dolichyl-diphosphooligosaccharide---protein glycosyltransferase subunit 1 (ribophorin I): MAA_04210; dolichyl-diphosphooligosaccharide---protein glycosyltransferase subunit 2 (ribophorin II): MAA_08964; dolichyl-diphosphooligosaccharide---protein glycosyltransferase subunit DAD1/OST2: MAA_04387; dolichyl-diphosphooligosaccharide---protein glycosyltransferase subunit 3/6: MAA_08237; dolichyl-diphosphooligosaccharide---protein glycosyltransferase subunit DDOST/WBP1: MAA_10257.
UDP-N-acetyl-D-glucosamine + N-Acetyl-D-glucosaminyldiphosphodolichol <=> UDP + N,N'-Chitobiosyldiphosphodolichol (R05970, EC 2.4.1.141). Catalysed by beta-1,4-N-acetylglucosaminyltransferase: MAA_02953; beta-1,4-N-acetylglucosaminyltransferase: MAA_08588.
GDP-D-mannose + N,N'-Chitobiosyldiphosphodolichol <=> GDP + G00003 (R05972, EC 2.4.1.142). Catalysed by beta-1,4-mannosyltransferase: MAA_05105.
GDP-D-mannose + G00003 <=> GDP + G00004 (R05973, EC 2.4.1.132). Catalysed by alpha-1,3/alpha-1,6-mannosyltransferase: MAA_08596.
G00005 + GDP-D-mannose <=> G10526 + GDP (R06127, EC 2.4.1.131). Catalysed by alpha-1,2-mannosyltransferase: MAA_02636.
G10526 + GDP-D-mannose <=> G00006 + GDP (R06128, EC 2.4.1.131). Catalysed by alpha-1,2-mannosyltransferase: MAA_02636.
GDP-D-mannose + G00004 <=> GDP + G00005 (R06238, EC 2.4.1.257). Catalysed by alpha-1,3/alpha-1,6-mannosyltransferase: MAA_08596.
Dolichyl phosphate D-mannose + G00006 <=> Dolichyl phosphate + G10595 (R06258, EC 2.4.1.258). Catalysed by alpha-1,3-mannosyltransferase: MAA_07040.
Dolichyl phosphate D-mannose + G10596 <=> Dolichyl phosphate + G10597 (R06260, EC 2.4.1.260). Catalysed by alpha-1,6-mannosyltransferase: MAA_07235.
Dolichyl phosphate D-mannose + G10597 <=> Dolichyl phosphate + G00007 (R06261, EC 2.4.1.261). Catalysed by alpha-1,2-mannosyltransferase: MAA_06273.

Interactions and regulation (reference wiring, genes placed by orthology):
Key: -> activation, -| inhibition, => induced expression, =| repressed expression, --- binding, -+- dissociation, ..> indirect effect, -/- lost interaction, ... state change.
MAA_04109 [MAN1B] is linked to MAA_02006 [MAN1A_C] group (MAA_02006 [MAN1A_C], MAA_03432 [MAN1A_C], MAA_04584 [MAN1A_C], MAA_05506 [MAN1A_C], MAA_05570 [MAN1A_C], MAA_08798 [MAN1A_C]) (relation type not given)

Other genes on the map:
MAA_05737: glycosyltransferase family 62 [K05529; EC 2.4.1.232]
MAA_05755: galactosyltransferase [K05531; EC 2.4.1.-]
MAA_05398: Galactosyl transferase [K05532; EC 2.4.1.-]
MAA_02706: glycosyltransferase family 62 protein [K05533; EC 2.4.1.-]
MAA_10083: Alpha-mannosyltransferase [K05535; EC 2.4.1.-]
MAA_09550: N-acetylglucosaminidase [K12373; EC 3.2.1.52]
MAA_10080: beta-hexosaminidase beta chain [K12373; EC 3.2.1.52]

This pathway is Various types of N-glycan biosynthesis - Metarhizium robertsii.
KEGG pathway maj00513
Class: Metabolism > Glycan biosynthesis and metabolism

Modules complete in this genome:
N-glycosylation by oligosaccharyltransferase (M00072)
